A KEGG organism pathway
Organism: Phyllostomus discolor (pale spear-nosed bat) (Eukaryotes > Animals > Mammals > Chiroptera)
Derived from the reference map by orthology, which does not show that the pathway is active here.

[Reaction sequence 1 (genes listed for only part of it)]
1. [Protein]-L-serine + UDP-N-acetyl-D-galactosamine => Tn antigen. UDP-N-acetyl-D-galactosamine + [Protein]-L-serine <=> UDP + Tn antigen (R05907, EC 2.4.1.41). Catalysed by polypeptide N-acetylgalactosaminyltransferase: GALNT12 (114489515), GALNT9 (114489733), GALNT16 (114493246), GALNT5 (114494363), GALNT3 (114494408), GALNT13 (114495635), GALNT14 (114499824), GALNT18 (114499957), GALNT15 (114501730), GALNT7 (114502351), GALNTL6 (114503079), GALNT1 (114506565), GALNT11 (114507701), GALNTL5 (114508048), GALNT17 (114508670), GALNT10 (114509907), GALNT2 (114512409), 114512650, GALNT6 (114513693), GALNT8 (114514004).
2. Tn antigen => Thomsen-Friedenreich antigen. UDP-D-galactose + Tn antigen <=> UDP + Thomsen-Friedenreich antigen (R05908, EC 2.4.1.122). Catalysed by glycoprotein-N-acetylgalactosamine 3-beta-galactosyltransferase: C1GALT1 (114507535); C1GALT1-specific chaperone 1: C1GALT1C1L (114500855), C1GALT1C1 (114505086).
3. Thomsen-Friedenreich antigen => (Gal)1 (GalNAc)1 (GlcNAc)1 (Ser/Thr)1. UDP-N-acetyl-D-glucosamine + Thomsen-Friedenreich antigen <=> UDP + G00025 (R05912, EC 2.4.1.102). Catalysed by beta-1,3-galactosyl-O-glycosyl-glycoprotein beta-1,6-N-acetylglucosaminyltransferase: GCNT1 (114509957); N-acetylglucosaminyltransferase 3, mucin type: GCNT3 (114492758); beta-1,6-N-acetylglucosaminyltransferase 4: GCNT4 (114513321).
4. From the product of step 1: Tn antigen => (GalNAc)1 (GlcNAc)1 (Ser/Thr)1. Reaction R05909. No gene is listed for this step.
5. (GalNAc)1 (GlcNAc)1 (Ser/Thr)1 => (GalNAc)1 (GlcNAc)2 (Ser/Thr)1. UDP-N-acetyl-D-glucosamine + G00028 <=> UDP + G00029 (R05915, EC 2.4.1.148). Catalysed by N-acetylglucosaminyltransferase 3, mucin type: GCNT3.
6. From the product of step 1: Tn antigen => (GalNAc)1 (GlcNAc)1 (Ser/Thr)1. UDP-N-acetyl-D-glucosamine + Tn antigen <=> UDP + G00031 (R05910, EC 2.4.1.102). Catalysed by beta-1,3-galactosyl-O-glycosyl-glycoprotein beta-1,6-N-acetylglucosaminyltransferase: GCNT1.

[Further reactions]
  Tn antigen => Sialyl-Tn antigen. CMP-N-acetylneuraminate + Tn antigen <=> CMP + Sialyl-Tn antigen (R05911, EC 2.4.3.3). Catalysed by alpha-N-acetylgalactosaminide alpha-2,6-sialyltransferase (sialyltransferase 7A): ST6GALNAC1 (114503952).
  Thomsen-Friedenreich antigen => Sialyl T antigen. CMP-N-acetylneuraminate + Thomsen-Friedenreich antigen <=> CMP + Sialyl T antigen (R05913, EC 2.4.3.4). Catalysed by beta-galactoside alpha-2,3-sialyltransferase (sialyltransferase 4A): ST3GAL1 (114514682); beta-galactoside alpha-2,3-sialyltransferase (sialyltransferase 4B): ST3GAL2 (114488126).
  Sialyl T antigen => (Gal)1 (GalNAc)1 (Neu5Ac)2 (Ser/Thr)1. CMP-N-acetylneuraminate + Sialyl T antigen <=> CMP + G00027 (R05914, EC 2.4.3.3, 2.4.3.7). Catalysed by N-acetylgalactosaminide alpha-2,6-sialyltransferase (sialyltransferase 7C): ST6GALNAC3 (114497701); N-acetylgalactosaminide alpha-2,6-sialyltransferase (sialyltransferase 7D): ST6GALNAC4 (114498801); alpha-N-acetylgalactosaminide alpha-2,6-sialyltransferase (sialyltransferase 7A): ST6GALNAC1; alpha-N-acetylgalactosaminide alpha-2,6-sialyltransferase (sialyltransferase 7B): 114500778, ST6GALNAC2 (114503462).
  Thomsen-Friedenreich antigen => (Gal)1 (GalNAc)1 (Neu5Ac)1 (Ser/Thr)1. CMP-N-acetylneuraminate + Thomsen-Friedenreich antigen <=> CMP + G10794 (R12704, EC 2.4.3.3). Catalysed by alpha-N-acetylgalactosaminide alpha-2,6-sialyltransferase (sialyltransferase 7A): ST6GALNAC1; alpha-N-acetylgalactosaminide alpha-2,6-sialyltransferase (sialyltransferase 7B): 114500778, ST6GALNAC2.
  Thomsen-Friedenreich antigen => (Gal)1 (GalNAc)1 (GlcNAc)1 (Ser/Thr)1. UDP-N-acetyl-D-glucosamine + Thomsen-Friedenreich antigen <=> UDP + G13153 (R12705). Catalysed by beta-1,3-N-acetylglucosaminyltransferase 3: 114503731, 114503735.
  (GalNAc)1 (GlcNAc)1 (Ser/Thr)1 => (Gal)1 (GalNAc)1 (GlcNAc)1 (Ser/Thr)1. UDP-D-galactose + G00031 <=> UDP + G00032 (R07628, EC 2.4.1.-). Catalysed by beta-1,4-galactosyltransferase 5: B4GALT5 (114506456).

The pathway described above: Mucin type O-glycan biosynthesis - Phyllostomus discolor (pale spear-nosed bat)
KEGG pathway pdic00512
Class: Metabolism > Glycan biosynthesis and metabolism
